Organism: Haloechinothrix aidingensis. Proteins placed by automatic annotation (unreviewed entries).

Sub-pathway: GMP from XMP (L-Gln route)
Step 1 of 1: GMP synthase (glutamine-hydrolyzing) (EC 6.3.5.2). Genes: guaA (H0B56_04520, A0A838A532)
  XMP + L-glutamine + ATP + H2O = GMP + L-glutamate + AMP + diphosphate + 2 H(+) [RHEA:11680]

Pathway: GMP biosynthesis (purine metabolism) in Haloechinothrix aidingensis.
